N-Glycan biosynthesis in Emericella nidulans (strain FGSC A4 / ATCC 38163 / CBS 112.46 / NRRL 194 / M139)
Subsystem of Path2Models BMID000000141085, a genome-scale metabolic model of Emericella nidulans (strain FGSC A4 / ATCC 38163 / CBS 112.46 / NRRL 194 / M139). It holds 23 reactions and 26 genes.
The model assigns no subsystems; reactions are grouped by the KEGG pathway of their KEGG reaction, so a group may be only a fragment of its pathway. Arrows are two-way because the pipeline did not curate directions.

1. Dolichyl-diphosphate phosphohydrolase (MNXR35549_i), EC 3.6.1.43
   H2O + Dolichyl diphosphate <=> 2 H(+) + Dolichyl phosphate + phosphate  (intracellular)
   Genes: AN6610_2

2. GDPmannose:dolichyl-phosphate O-beta-D-mannosyltransferase (MNXR59218_i), EC 2.4.1.83
   H(+) + GDP-alpha-D-mannose + Dolichyl phosphate <=> Dolichyl phosphate D-mannose + GDP(2-)  (intracellular)
   Genes: AN6992_2 or AN4947_2

3. MNXR36298_i, EC 2.4.1.260
   Dolichyl phosphate + MNXM9273 <=> Dolichyl phosphate D-mannose + MNXM9265  (intracellular)
   Genes: AN3588_2

4. R06259_c (MNXR36297_i), EC 2.4.1.259
   Dolichyl phosphate + MNXM9265 <=> Dolichyl phosphate D-mannose + MNXM9262  (intracellular)
   Genes: AN0729_2

5. R06258_c (MNXR36296_i), EC 2.4.1.258
   Dolichyl phosphate + MNXM9262 <=> Dolichyl phosphate D-mannose + (alpha-D-Mannosyl)4-beta-D-mannosyl-diacetylchitobiosyldiphosphodolichol  (intracellular)
   Genes: AN0104_2

6. R06261_c (MNXR36299_i), EC 2.4.1.261
   Dolichyl phosphate D-mannose + MNXM9273 <=> (alpha-D-Mannosyl)8-beta-D-mannosyl-diacetylchitobiosyldiphosphodolichol + Dolichyl phosphate  (intracellular)
   Genes: AN0729_2

7. R06262_c (MNXR36300_i), EC 2.4.1.267
   Dolichyl phosphate + MNXM9336 <=> (alpha-D-Mannosyl)8-beta-D-mannosyl-diacetylchitobiosyldiphosphodolichol + Dolichyl beta-D-glucosyl phosphate  (intracellular)
   Genes: AN4864_2

8. UDPglucose:dolichyl-phosphate beta-D-glucosyltransferase (MNXR59215_i), EC 2.4.1.117
   UDP + Dolichyl beta-D-glucosyl phosphate <=> UDP-D-glucose(2-) + Dolichyl phosphate  (intracellular)
   Genes: AN7715_2

9. UDP-N-acetyl-D-glucosamine:dolichyl-phosphate N-acetyl-D-glucosamine phosphotransferase (MNXR35552_i), EC 2.7.8.15
   UDP-N-acetyl-alpha-D-glucosamine(2-) + Dolichyl phosphate <=> UMP(2-) + N-Acetyl-D-glucosaminyldiphosphodolichol  (intracellular)
   Genes: AN5888_2

10. UDP-N-acetyl-D-glucosamine:N-acetyl-D-glucosaminyl diphosphodolichol N-acetyl-D-glucosaminyltransferase (MNXR59657_i), EC 2.4.1.141
   H(+) + UDP + N,N'-Diacetylchitobiosyldiphosphodolichol <=> UDP-N-acetyl-alpha-D-glucosamine(2-) + N-Acetyl-D-glucosaminyldiphosphodolichol  (intracellular)
   Genes: AN5736_2

11. R06264_c (MNXR36302_i), EC 2.4.1.-, 2.4.1.256
   Dolichyl phosphate + MNXM9308 <=> Dolichyl beta-D-glucosyl phosphate + MNXM9258  (intracellular)
   Genes: AN5902_2

12. R06263_c (MNXR36301_i), EC 2.4.1.265
   Dolichyl phosphate + MNXM9258 <=> Dolichyl beta-D-glucosyl phosphate + MNXM9336  (intracellular)
   Genes: AN7301_2

13. Dolichyl-beta-D-glucosyl-phosphate dolichylphosphohydrolase (MNXR59216_i), EC 3.1.4.48
   H2O + Dolichyl beta-D-glucosyl phosphate <=> H(+) + D-glucopyranose + Dolichyl phosphate  (intracellular)
   Genes: AN7715_2

14. MNXR16404_i, EC 3.2.1.84
   H2O + MNXM9298 <=> D-glucopyranose + MNXM9295  (intracellular)
   Genes: AN8217_2

15. MNXR16405_i, EC 3.2.1.84
   H2O + MNXM9295 <=> D-glucopyranose + MNXM6479  (intracellular)
   Genes: AN8217_2

16. R05982_c (MNXR16406_i), EC 3.2.1.113
   4 H2O + MNXM6479 <=> 4 D-mannopyranose + MNXM9328  (intracellular)
   Genes: AN0787_2 or AN2045_2 or AN3733_2 or AN5748_2

17. MNXR16403_i, EC 3.2.1.106
   H2O + MNXM9288 <=> D-glucopyranose + MNXM9298  (intracellular)
   Genes: AN6606_2

18. glycosyl transferase family 1 protein (MNXR60021_i), EC 2.4.1.131
   GDP-alpha-D-mannose + MNXM9326 <=> GDP(2-) + (alpha-D-Mannosyl)4-beta-D-mannosyl-diacetylchitobiosyldiphosphodolichol  (intracellular)
   Genes: AN5725_2

19. GDPmannose:glycolipid 1,3-alpha-D-mannosyltransferase (MNXR59757_i), EC 2.4.1.132
   GDP(2-) + alpha-D-Mannosyl-beta-D-mannosyl-diacetylchitobiosyldiphosphodolichol <=> beta-D-Mannosyldiacetylchitobiosyldiphosphodolichol + GDP-alpha-D-mannose  (intracellular)
   Genes: AN6874_2

20. GDPmannose:chitobiosyldiphosphodolichol beta-D-mannosyltransferase (MNXR59659_i), EC 2.4.1.142
   GDP(2-) + beta-D-Mannosyldiacetylchitobiosyldiphosphodolichol <=> N,N'-Diacetylchitobiosyldiphosphodolichol + GDP-alpha-D-mannose  (intracellular)
   Genes: AN5346_2

21. GDP-mannose:glycolipid 1,2-alpha-D-mannosyltransferase (MNXR60020_i), EC 2.4.1.131
   GDP-alpha-D-mannose + MNXM9296 <=> GDP(2-) + MNXM9326  (intracellular)
   Genes: AN5725_2

22. GDP-D-mannose:D-Man-alpha-(1->3)-D-Man-beta-(1->4)-D-GlcNAc-beta-(1->4)-D-GlcNAc-diphosphodolichol alpha-6-mannosyltransferase (MNXR60052_i), EC 2.4.1.257
   GDP(2-) + MNXM9296 <=> alpha-D-Mannosyl-beta-D-mannosyl-diacetylchitobiosyldiphosphodolichol + GDP-alpha-D-mannose  (intracellular)
   Genes: AN6874_2

23. R05976_c (MNXR36248_i), EC 2.4.99.18
   Dolichyl diphosphate + MNXM9288 <=> Protein asparagine + MNXM9308  (intracellular)
   Genes: AN1455_2 or AN1683_2 or AN4031_2 or AN4683_2 or AN7472_2

Genes: AN5736_2, AN6992_2, AN4947_2, AN4864_2, AN3588_2, AN0729_2, AN0104_2, AN6610_2, AN0787_2, AN2045_2, AN3733_2, AN5748_2, AN8217_2, AN6606_2, AN5725_2, AN1455_2, AN1683_2, AN4031_2, AN4683_2, AN7472_2, AN7715_2, AN6874_2, AN5346_2, AN5888_2, AN5902_2, AN7301_2